Organism: Bacteroides stercorirosoris. Proteins placed by automatic annotation (unreviewed entries).

Member: aldose 1-epimerase (EC 5.1.3.3). Genes: SAMN05444350_101167 (A0A1M6ABQ1), SAMN05444350_102189 (A0A1M6B5V2), SAMN05444350_10871 (A0A1M6E364), SAMN05444350_110100 (A0A1M6EWA2), SAMN05444350_110113 (A0A1M6EWZ3)
  alpha-D-glucose = beta-D-glucose [RHEA:10264]

Pathway: hexose metabolism (carbohydrate metabolism) in Bacteroides stercorirosoris.
